IMP biosynthesis via de novo pathway in Solitalea canadensis DSM 3403

Class: Purine metabolism. Proteins placed by automatic annotation (unreviewed entries).

Sub-pathway: IMP from 5-formamido-1-(5-phospho-D-ribosyl)imidazole-4-carboxamide
Step 1 of 1: IMP cyclohydrolase (EC 3.5.4.10); phosphoribosylaminoimidazolecarboxamide formyltransferase (EC 2.1.2.3). Genes: purH (Solca_0356, H8KXT2)
  IMP + H2O = 5-formamido-1-(5-phospho-D-ribosyl)imidazole-4-carboxamide [RHEA:18445]
  (6R)-10-formyltetrahydrofolate + 5-amino-1-(5-phospho-beta-D-ribosyl)imidazole-4-carboxamide = 5-formamido-1-(5-phospho-D-ribosyl)imidazole-4-carboxamide + (6S)-5,6,7,8-tetrahydrofolate [RHEA:22192]

Sub-pathway: N(1)-(5-phospho-D-ribosyl)glycinamide from 5-phospho-alpha-D-ribose 1-diphosphate
Step 2 of 2: phosphoribosylamine--glycine ligase (EC 6.3.4.13). Genes: purD (Solca_4039, H8KMN8)
  5-phospho-beta-D-ribosylamine + glycine + ATP = N(1)-(5-phospho-beta-D-ribosyl)glycinamide + ADP + phosphate + H(+) [RHEA:17453]

Sub-pathway: N(2)-formyl-N(1)-(5-phospho-D-ribosyl)glycinamide from N(1)-(5-phospho-D-ribosyl)glycinamide (10-formyl THF route)
Step 1 of 1: phosphoribosylglycinamide formyltransferase 1 (EC 2.1.2.2). Genes: purN (Solca_0357, H8KXT3)
  N(1)-(5-phospho-beta-D-ribosyl)glycinamide + (6R)-10-formyltetrahydrofolate = N(2)-formyl-N(1)-(5-phospho-beta-D-ribosyl)glycinamide + (6S)-5,6,7,8-tetrahydrofolate + H(+) [RHEA:15053]

Sub-pathway: 5-amino-1-(5-phospho-D-ribosyl)imidazole from N(2)-formyl-N(1)-(5-phospho-D-ribosyl)glycinamide
Step 1 of 2: phosphoribosylformylglycinamidine synthase (EC 6.3.5.3). Genes: purL (Solca_1334, H8KQC6), purS (Solca_2260, H8KUD7)
  N(2)-formyl-N(1)-(5-phospho-beta-D-ribosyl)glycinamide + L-glutamine + ATP + H2O = 2-formamido-N(1)-(5-O-phospho-beta-D-ribosyl)acetamidine + L-glutamate + ADP + phosphate + H(+) [RHEA:17129]
Step 1 of 2: phosphoribosylformylglycinamidine synthase (EC 6.3.5.3); glutaminase (EC 3.5.1.2). Genes: purQ (Solca_4292, H8KMA0)
  N(2)-formyl-N(1)-(5-phospho-beta-D-ribosyl)glycinamide + L-glutamine + ATP + H2O = 2-formamido-N(1)-(5-O-phospho-beta-D-ribosyl)acetamidine + L-glutamate + ADP + phosphate + H(+) [RHEA:17129]
  L-glutamine + H2O = L-glutamate + NH4(+) [RHEA:15889]
Step 2 of 2: phosphoribosylformylglycinamidine cyclo-ligase (EC 6.3.3.1). Genes: Solca_1315 (H8KQA9)
  2-formamido-N(1)-(5-O-phospho-beta-D-ribosyl)acetamidine + ATP = 5-amino-1-(5-phospho-beta-D-ribosyl)imidazole + ADP + phosphate + H(+) [RHEA:23032]

Sub-pathway: 5-amino-1-(5-phospho-D-ribosyl)imidazole-4-carboxylate from 5-amino-1-(5-phospho-D-ribosyl)imidazole (N5-CAIR route)
Step 1 of 2: 5-(carboxyamino)imidazole ribonucleotide synthase (EC 6.3.4.18). Genes: purK (Solca_1741, H8KTV7)
  5-amino-1-(5-phospho-beta-D-ribosyl)imidazole + hydrogencarbonate + ATP = 5-carboxyamino-1-(5-phospho-D-ribosyl)imidazole + ADP + phosphate + 2 H(+) [RHEA:19317]
Step 2 of 2: 5-(carboxyamino)imidazole ribonucleotide mutase (EC 5.4.99.18). Genes: purE (Solca_1742, H8KTV8)
  5-carboxyamino-1-(5-phospho-D-ribosyl)imidazole + H(+) = 5-amino-1-(5-phospho-D-ribosyl)imidazole-4-carboxylate [RHEA:13193]

Sub-pathway: 5-amino-1-(5-phospho-D-ribosyl)imidazole-4-carboxamide from 5-amino-1-(5-phospho-D-ribosyl)imidazole-4-carboxylate
Step 1 of 2: phosphoribosylaminoimidazolesuccinocarboxamide synthase (EC 6.3.2.6). Genes: purC (Solca_1870, H8KQR0)
  5-amino-1-(5-phospho-D-ribosyl)imidazole-4-carboxylate + L-aspartate + ATP = (2S)-2-[5-amino-1-(5-phospho-beta-D-ribosyl)imidazole-4-carboxamido]succinate + ADP + phosphate + 2 H(+) [RHEA:22628]
Step 2 of 2: adenylosuccinate lyase (EC 4.3.2.2). Genes: Solca_1723 (H8KTT9)
  N(6)-(1,2-dicarboxyethyl)-AMP = fumarate + AMP [RHEA:16853]
  (2S)-2-[5-amino-1-(5-phospho-beta-D-ribosyl)imidazole-4-carboxamido]succinate = 5-amino-1-(5-phospho-beta-D-ribosyl)imidazole-4-carboxamide + fumarate [RHEA:23920]
